# Vancomycin resistance - Lawsonia intracellularis N343
KEGG pathway lir01502
Organism: Lawsonia intracellularis N343 (Prokaryotes > Bacteria > Thermodesulfobacteriota > Lawsonia)
Projected from a reference pathway through KEGG orthologs, so not all of it need apply to this organism.
Class: Human Diseases > Drug resistance: antimicrobial

[Genes]
  LAW_00301: D-alanyl-D-alanine dipeptidase [K08641; EC 3.4.13.22]
  ddlA (LAW_00706): D-alanine-D-alanine ligase [K01921; EC 6.3.2.4]
  LAW_00033: alanine racemase [K01775; EC 5.1.1.1]
  murF (LAW_01142): UDP-N-acetylmuramoyl-tripeptide--D-alanyl-D-alanine ligase [K01929; EC 6.3.2.10]
  mraY (LAW_01143): phospho-N-acetylmuramoyl-pentapeptide-transferase [K01000; EC 2.7.8.13]
  murG (LAW_01146): UDPdiphospho-muramoylpentapeptide beta-N-acetylglucosaminyltransferase [K02563; EC 2.4.1.227]
